Organism: Luteibacter anthropi. Proteins placed by automatic annotation (unreviewed entries).

Member: dTDP-4-dehydrorhamnose 3,5-epimerase (EC 5.1.3.13). Genes: rfbC (HBF25_19505, A0A7X5UDN3), rfbC (HBF25_21530, A0A7X5ZKD3)
  dTDP-4-dehydro-6-deoxy-alpha-D-glucose = dTDP-4-dehydro-beta-L-rhamnose [RHEA:16969]
Member: dTDP-4-dehydrorhamnose reductase (EC 1.1.1.133). Genes: rfbD (HBF25_19500, A0A7X5UDM7)
  dTDP-beta-L-rhamnose + NADP(+) = dTDP-4-dehydro-beta-L-rhamnose + NADPH + H(+) [RHEA:21796]

Pathway: dTDP-L-rhamnose biosynthesis (carbohydrate biosynthesis) in Luteibacter anthropi.
